A KEGG organism pathway
Organism: Naasia aerilata (Prokaryotes > Bacteria > Actinomycetota > Naasia)
Genes are placed on KEGG's reference pathway by orthology. The organism may not use every step.
Only part of this genome's gene assignments is listed here.

[Reactions]
  3-Dehydroquinate <=> 3-Dehydroshikimate. 3-Dehydroquinate <=> 3-Dehydroshikimate + H2O (R03084, EC 4.2.1.10). Catalysed by 3-dehydroquinate dehydratase II: aroQ (GCM126_28700).
  Shikimate => Shikimate 3-phosphate. ATP + Shikimate <=> ADP + Shikimate 3-phosphate (R02412, EC 2.7.1.71). Catalysed by shikimate kinase: aroK (GCM126_28670).
  Shikimate 3-phosphate <=> 5-O-(1-Carboxyvinyl)-3-phosphoshikimate. Phosphoenolpyruvate + Shikimate 3-phosphate <=> Orthophosphate + 5-O-(1-Carboxyvinyl)-3-phosphoshikimate (R03460, EC 2.5.1.19). Catalysed by 3-phosphoshikimate 1-carboxyvinyltransferase: aroA (GCM126_02140).
  1-(2-Carboxyphenylamino)-1-deoxy-D-ribulose 5-phosphate <=> Indoleglycerol phosphate. 1-(2-Carboxyphenylamino)-1-deoxy-D-ribulose 5-phosphate <=> Indoleglycerol phosphate + CO2 + H2O (R03508, EC 4.1.1.48). Catalysed by indole-3-glycerol phosphate synthase: trpC (GCM126_29030).
  Indoleglycerol phosphate <=> L-Tryptophan. L-Serine + Indoleglycerol phosphate <=> L-Tryptophan + D-Glyceraldehyde 3-phosphate + H2O (R02722, EC 4.2.1.20). Catalysed by tryptophan synthase beta chain: trpB (GCM126_29040).
  Phenylpyruvate <=> L-Phenylalanine. L-Phenylalanine + 2-Oxoglutarate <=> Phenylpyruvate + L-Glutamate (R00694, EC 2.6.1.9). Catalysed by histidinol-phosphate aminotransferase: pat (GCM126_12560).
  3-(4-Hydroxyphenyl)pyruvate <=> L-Tyrosine. L-Tyrosine + 2-Oxoglutarate <=> 3-(4-Hydroxyphenyl)pyruvate + L-Glutamate (R00734, EC 2.6.1.9). Catalysed by histidinol-phosphate aminotransferase: pat.
  Indoleglycerol phosphate <=> Indole. Indoleglycerol phosphate <=> Indole + D-Glyceraldehyde 3-phosphate (R02340, EC 4.2.1.20). Catalysed by tryptophan synthase beta chain: trpB.
  Indole => L-Tryptophan. L-Serine + Indole <=> L-Tryptophan + H2O (R00674, EC 4.2.1.20). Catalysed by tryptophan synthase beta chain: trpB.

Name of this pathway: Phenylalanine, tyrosine and tryptophan biosynthesis - Naasia aerilata
KEGG pathway naei00400
Class: Metabolism > Amino acid metabolism
